3',5'-cyclic AMP degradation in Caenorhabditis remanei

Class: Purine metabolism. Proteins placed by automatic annotation (unreviewed entries).

Other members. Genes: Cre-pde-6 (CRE_20722, E3MFL5), FL82_16149 (A0A260ZBH8)
